EMBL GEMs Sporolactobacillus terrae DSM 11697: Pentose phosphate pathway
Organism: Sporolactobacillus terrae DSM 11697
10 reactions and 12 genes.
The model file names no subsystems; reactions are grouped by the subsystem or pathway that their identifiers have in BiGG, VMH, KEGG or MetaCyc, so a group may be only a fragment of its pathway.

1. 2-dehydro-3-deoxy-phosphogluconate aldolase, EC 4.1.2.55
   2-Dehydro-3-deoxy-D-gluconate 6-phosphate → Glyceraldehyde 3-phosphate + Pyruvate  (cytosol)
   Genes: WP_028976222.1 or WP_051577815.1

2. Transaldolase, EC 2.2.1.2
   Glyceraldehyde 3-phosphate + Sedoheptulose 7-phosphate ⇌ D-Erythrose 4-phosphate + D-Fructose 6-phosphate  (cytosol)
   Genes: WP_028976332.1

3. Transketolase, EC 2.2.1.1
   D-Erythrose 4-phosphate + D-Xylulose 5-phosphate ⇌ D-Fructose 6-phosphate + Glyceraldehyde 3-phosphate  (cytosol)
   Genes: WP_028976331.1

4. Transketolase, EC 2.2.1.1
   Alpha-D-Ribose 5-phosphate + D-Xylulose 5-phosphate ⇌ Glyceraldehyde 3-phosphate + Sedoheptulose 7-phosphate  (cytosol)
   Genes: WP_028976331.1

5. Glucose 6-phosphate dehydrogenase, EC 1.1.1.49
   D-Glucose 6-phosphate + Nicotinamide adenine dinucleotide phosphate ⇌ 6-phospho-D-glucono-1,5-lactone + H+ + Nicotinamide adenine dinucleotide phosphate - reduced  (cytosol)
   Genes: WP_028977680.1

6. 6-phosphogluconolactonase, EC 3.1.1.31
   6-phospho-D-glucono-1,5-lactone + H2O → 6-Phospho-D-gluconate + H+  (cytosol)
   Genes: WP_028978042.1

7. Phosphogluconate dehydrogenase, EC 1.1.1.44
   6-Phospho-D-gluconate + Nicotinamide adenine dinucleotide phosphate → CO2 + Nicotinamide adenine dinucleotide phosphate - reduced + D-Ribulose 5-phosphate  (cytosol)
   Genes: WP_028977694.1

8. Ribulose 5-phosphate 3-epimerase, EC 5.1.3.1
   D-Ribulose 5-phosphate ⇌ D-Xylulose 5-phosphate  (cytosol)
   Genes: WP_028977091.1

9. Ribose-5-phosphate isomerase, EC 5.3.1.6
   Alpha-D-Ribose 5-phosphate ⇌ D-Ribulose 5-phosphate  (cytosol)
   Genes: WP_028975655.1 or WP_028977221.1 or WP_028978102.1

10. Glucose 6 phosphate isomerase, EC 5.3.1.9
   D-Glucose 6-phosphate ⇌ Beta D glucose 6 phosphate  (cytosol)
   Genes: WP_028976050.1

Genes: WP_028976222.1, WP_051577815.1, WP_028977680.1, WP_028976050.1, WP_028977694.1, WP_028978042.1, WP_028977091.1, WP_028975655.1, WP_028977221.1, WP_028978102.1, WP_028976332.1, WP_028976331.1